A KEGG organism pathway
Organism: Charadrius vociferus (killdeer) (Eukaryotes > Animals > Birds > other Neoaves)
Projected from a reference pathway through KEGG orthologs, so not all of it need apply to this organism.

Reactions:
- 2-Aminoethylphosphonate => CMP-2-aminoethylphosphonate. CTP + 2-Aminoethylphosphonate <=> Diphosphate + CMP-2-aminoethylphosphonate (R04247, EC 2.7.7.14). Catalysed by ethanolamine-phosphate cytidylyltransferase: PCYT2 (104283119).
- CMP-2-aminoethylphosphonate => Diacylglyceryl-2-aminoethylphosphonate. CMP-2-aminoethylphosphonate + 1,2-Diacyl-sn-glycerol <=> CMP + Diacylglyceryl-2-aminoethylphosphonate (R04920, EC 2.7.8.1). Catalysed by ethanolaminephosphotransferase: SELENOI (104291161), 104282979; choline/ethanolamine phosphotransferase: CEPT1 (104283157).
- N-Trimethyl-2-aminoethylphosphonate => CMP-N-trimethyl-2-aminoethylphosphonate. CTP + N-Trimethyl-2-aminoethylphosphonate <=> Diphosphate + CMP-N-trimethyl-2-aminoethylphosphonate (R02590, EC 2.7.7.15). Catalysed by choline-phosphate cytidylyltransferase: PCYT1A (104284964), PCYT1B (104293608).
- CMP-N-trimethyl-2-aminoethylphosphonate => Diacylglyceryl-N-trimethyl-2-aminoethylphosphonate. CMP-N-trimethyl-2-aminoethylphosphonate + 1,2-Diacyl-sn-glycerol <=> CMP + Diacylglyceryl-N-trimethyl-2-aminoethylphosphonate (R04922, EC 2.7.8.2). Catalysed by diacylglycerol cholinephosphotransferase: CHPT1 (104288613); choline/ethanolamine phosphotransferase: CEPT1.

The pathway described above: Phosphonate and phosphinate metabolism - Charadrius vociferus (killdeer)
KEGG pathway cvf00440
Class: Metabolism > Metabolism of other amino acids

Natural products containing carbon-phosphorous bonds, so-called C-P compounds, are derivatives of phosphonate and phosphinate with substitution of alkyl group for hydrogen of phosphorus-hydrogen bonds. C-P compounds have been found in many organisms, but only protists and bacteria, mostly Actinobacteria, have biosynthetic capacity. A common reaction in the biosynthetic pathway is C-P bond forming reaction from phosphoenolpyruvate (PEP) to phosphonopyruvate (PnPy) catalyzed by PEP phosphomutase. 2-Aminoethylphosphonate (AEP) is the most abundant C-P compound in the natural world. AEP derivatives include phosphonoprotein, phosphonoglycan, and phosphonolipid. Other known C-P compounds are bioactive substances used in medicine (antibiotics) and agriculture (herbicide) such as fosfomycin, FR-33289, rhizocticin, and bialaphos.
